# Mrpl47
Organism: Rattus norvegicus (translated from human by orthology)
Identifier: F7EW23

Regulation collected from pathway and interaction resources:
Foxp3 regulates transcription of Mrpl47 [HTRIdb; PMID 20554955]